Organism: Pterulicium gracile. Proteins placed by automatic annotation (unreviewed entries).

Sub-pathway: L-ornithine and urea from L-arginine
Step 1 of 1: arginase (EC 3.5.3.1). Genes: BDV98DRAFT_557584 (A0A5C3R139)
  L-arginine + H2O = urea + L-ornithine [RHEA:20569]

Pathway: urea cycle (nitrogen metabolism) in Pterulicium gracile.
